Organism: Quercus lobata
Source: MapMan bin assignment (PLAZA 5.0)

Genes assigned to this bin (3):
- LOC115994039 (kinesin motor protein-like protein)
- QL02p085427
- LOC115991289 (ATP binding microtubule motor family protein)

MapMan bin: Cell cycle organisation > mitosis and meiosis > chromosome segregation > microtubule destabilizing motor protein (Kinesin-13)
Identifier: 13.3.2.4
Parent bin: Cell cycle organisation > mitosis and meiosis > chromosome segregation
